A KEGG organism pathway
Organism: Cellulomonas flavigena (Prokaryotes > Bacteria > Actinomycetota > Cellulomonas)
Derived from the reference map by orthology, which does not show that the pathway is active here.

## Interactions and regulation (reference wiring, genes placed by orthology)
- Key: -> activation, -| inhibition, => induced expression, =| repressed expression, --- binding, -+- dissociation, ..> indirect effect, -/- lost interaction, ... state change.
- Orthophosphate is linked to the complex of Cfla_0661 [pstB] + Cfla_0660 [pstA] + Cfla_0659 [pstC] + Cfla_0658 [pstS] (relation type not given)
- Alkanesulfonate is linked to the complex of Cfla_1384 [ssuB] + Cfla_1382 [ssuC] + Cfla_1383 [ssuA] (relation type not given)
- Hemine is linked to the complex of Cfla_3482 [hrtA] + Cfla_3483 [hrtB] (relation type not given)
- Spermidine/Putrescine is linked to the complex of Cfla_1497 [potA] + Cfla_1498 [potB] + Cfla_1499 [potC] + Cfla_1496 [potD] (relation type not given)
- Thiamine is linked to the complex of Cfla_0220 [thiQ] + Cfla_0219 [thiP] + Cfla_0218 [thiB] (relation type not given)
- Molybdate is linked to the complex of Cfla_1749 [modC] + Cfla_1750 [modB] + Cfla_1751 [modA] (relation type not given)
- L-Glutamate is linked to the complex of Cfla_1551 [gluA] + Cfla_1548 [gluD] + Cfla_1549 [gluC] + Cfla_1550 [gluB] (relation type not given)
- Maltose/Maltodextrin is linked to Cfla_0674 [msmX]/Cfla_0963 [msmX] (relation type not given)
- Betaine/Choline/L-Proline is linked to the complex of Cfla_1341 [opuA] + Cfla_1339 [opuBD]/Cfla_1340 [opuBD] + Cfla_1338 [opuC] (relation type not given)
- Galactose oligosaccharide/Cyclomaltodextrin/Maltodextrin is linked to the complex of Cfla_0674 [msmX]/Cfla_0963 [msmX] + Cfla_2172 [ganQ] + Cfla_2173 [ganP] + Cfla_2174 [cycB] (relation type not given)
- L-Valine/L-Leucine/L-Isoleucine is linked to the complex of Cfla_1975 [livF] + Cfla_1974 [livG] + Cfla_1973 [livM] + Cfla_1972 [livH] + Cfla_1976 [livK] (relation type not given)
- Melibiose/Raffinose/Isomaltotriose is linked to the complex of Cfla_0674 [msmX]/Cfla_0963 [msmX] + Cfla_1128 [msmG]/Cfla_3050 [msmG]/Cfla_3363 [msmG] + Cfla_1127 [msmF]/Cfla_3364 [msmF]/Cfla_3051 [msmF] + Cfla_3054 [msmE] group (Cfla_3054 [msmE], Cfla_1126 [msmE], Cfla_3052 [msmE], Cfla_3365 [msmE]) (relation type not given)
- Mannitol/D-Sorbitol is linked to Cfla_0674 [msmX]/Cfla_0963 [msmX] (relation type not given)
- D-Methionine is linked to the complex of Cfla_3160 [metN] + Cfla_3161 [metI] + Cfla_3162 [metQ] (relation type not given)
- Urea is linked to the complex of Cfla_0704 [urtE] + Cfla_0703 [urtD] + Cfla_0702 [urtC] + Cfla_0701 [urtB] + Cfla_0700 [urtA] (relation type not given)
- Sucrose/Maltose/alpha,alpha-Trehalose is linked to the complex of Cfla_3182 [aglE] + Cfla_0674 [msmX]/Cfla_0963 [msmX] + Cfla_3180 [aglG] + Cfla_3181 [aglF] (relation type not given)
- Aldotetraouronic acid is linked to the complex of Cfla_2804 [lplC]/Cfla_2999 [lplC] + Cfla_2805 [lplB]/Cfla_3000 [lplB] + Cfla_2998 [lplA]/Cfla_2806 [lplA] (relation type not given)
- Oligopeptide is linked to Cfla_3630 [oppA] (relation type not given)
- alpha,alpha-Trehalose/Maltose is linked to the complex of Cfla_0962 [thuG] + Cfla_0961 [thuF] + Cfla_0960 [thuE] (relation type not given)
- Glutathione is linked to the complex of Cfla_0983 [gsiD] + Cfla_0982 [gsiC] + Cfla_0981 [gsiB] (relation type not given)
- Cellobiose is linked to the complex of Cfla_0674 [msmX]/Cfla_0963 [msmX] + Cfla_2401 [cebG] + Cfla_2400 [cebF] + Cfla_2399 [cebE] (relation type not given)
- alpha-1,5-L-Arabinobiose/alpha-1,5-L-Arabinotriose/alpha-1,5-L-Arabinotetraose is linked to Cfla_0674 [msmX]/Cfla_0963 [msmX] (relation type not given)
- Chitobiose is linked to Cfla_0674 [msmX]/Cfla_0963 [msmX] (relation type not given)
- Coelichelin/Fe-enterobactin is linked to the complex of Cfla_2580 [fagD] + Cfla_2581 [fepD] + Cfla_2583 [fepC] + Cfla_2582 [fepG] (relation type not given)
- D-Glucose/D-Mannose is linked to Cfla_0674 [msmX]/Cfla_0963 [msmX] (relation type not given)
- Adenosine/Inosine/Uridine is linked to the complex of Cfla_1020 [bmpA] + Cfla_1023 [nupC] + Cfla_1021 [nupA] + Cfla_1022 [nupB] (relation type not given)
- Zinc cation is linked to the complex of Cfla_2184 [znuC] + Cfla_2185 [znuB] + Cfla_2183 [znuA] (relation type not given)
- D-Xylose is linked to Cfla_2516 [xylG]/Cfla_2511 [xylG] (relation type not given)
- D-Galactofuranose is linked to the complex of Cfla_3041 [ytfQ] + Cfla_3040 [ytfR] + Cfla_3038 [ytfT]/Cfla_3039 [ytfT] (relation type not given)
- Cobalt ion is linked to Cfla_0712 [cbiM] (relation type not given)
- Nickel is linked to Cfla_0712 [cbiM] (relation type not given)
- Biotin is linked to the complex of Cfla_1679 [bioN] + Cfla_1680 [bioM] + Cfla_1681 [bioY] (relation type not given)
- Biotin is linked to Cfla_1681 [bioY] (relation type not given)

## Genes
- Cfla_1383: aliphatic sulfonates family ABC transporter, periplasmic ligand-binding protein [K15553]
- Cfla_1382: binding-protein-dependent transport systems inner membrane component [K15554]
- Cfla_1384: ABC transporter related protein [K15555; EC 7.6.2.14]
- Cfla_1751: molybdenum ABC transporter, periplasmic molybdate-binding protein [K02020]
- Cfla_1750: molybdate ABC transporter, inner membrane subunit [K02018]
- Cfla_1749: ABC transporter related protein [K02017; EC 7.3.2.5]
- Cfla_0218: ABC transporter, periplasmic binding protein, thiB subfamily [K02064]
- Cfla_0219: binding-protein-dependent transport systems inner membrane component [K02063]
- Cfla_0220: ABC transporter related protein [K02062; EC 7.6.2.15]
- Cfla_1496: extracellular solute-binding protein family 1 [K11069]
- Cfla_1499: binding-protein-dependent transport systems inner membrane component [K11070]
- Cfla_1498: binding-protein-dependent transport systems inner membrane component [K11071]
- Cfla_1497: spermidine/putrescine ABC transporter ATPase subunit [K11072; EC 7.6.2.11]
- Cfla_1338: Substrate-binding region of ABC-type glycine betaine transport system [K05845]
- Cfla_1339: binding-protein-dependent transport systems inner membrane component [K05846]
- Cfla_1340: binding-protein-dependent transport systems inner membrane component [K05846]
- Cfla_1341: ABC transporter related protein [K05847; EC 7.6.2.9]
- Cfla_0674: ABC transporter related protein [K10112; EC 7.5.2.-]
- Cfla_0963: ABC transporter related protein [K10112; EC 7.5.2.-]
- Cfla_2174: extracellular solute-binding protein family 1 [K15770]
- Cfla_2173: binding-protein-dependent transport systems inner membrane component [K15771]
- Cfla_2172: binding-protein-dependent transport systems inner membrane component [K15772]
- Cfla_3054: extracellular solute-binding protein family 1 [K10117]
- Cfla_1126: extracellular solute-binding protein family 1 [K10117]
- Cfla_3052: extracellular solute-binding protein family 1 [K10117]
- Cfla_3365: extracellular solute-binding protein family 1 [K10117]
- Cfla_1127: binding-protein-dependent transport systems inner membrane component [K10118]
- Cfla_3364: binding-protein-dependent transport systems inner membrane component [K10118]
- Cfla_3051: binding-protein-dependent transport systems inner membrane component [K10118]
- Cfla_1128: binding-protein-dependent transport systems inner membrane component [K10119]
- Cfla_3050: binding-protein-dependent transport systems inner membrane component [K10119]
- Cfla_3363: binding-protein-dependent transport systems inner membrane component [K10119]
- Cfla_3182: extracellular solute-binding protein family 1 [K10232]
- Cfla_3181: binding-protein-dependent transport systems inner membrane component [K10233]
- Cfla_3180: binding-protein-dependent transport systems inner membrane component [K10234]
- Cfla_2998: extracellular solute-binding protein family 1 [K17318]
- Cfla_2806: extracellular solute-binding protein family 1 [K17318]
- Cfla_2805: binding-protein-dependent transport systems inner membrane component [K17319]
- Cfla_3000: binding-protein-dependent transport systems inner membrane component [K17319]
- Cfla_2804: binding-protein-dependent transport systems inner membrane component [K17320]
- Cfla_2999: binding-protein-dependent transport systems inner membrane component [K17320]
- Cfla_0960: extracellular solute-binding protein family 1 [K10236]
- Cfla_0961: binding-protein-dependent transport systems inner membrane component [K10237]
- Cfla_0962: binding-protein-dependent transport systems inner membrane component [K10238]
- Cfla_2399: extracellular solute-binding protein family 1 [K10240]
- Cfla_2400: binding-protein-dependent transport systems inner membrane component [K10241]
- Cfla_2401: binding-protein-dependent transport systems inner membrane component [K10242]
- Cfla_2515: putative sugar ABC transporter [K10546]
- Cfla_2520: putative sugar ABC transporter, substrate-binding protein [K10546]
- Cfla_3404: putative sugar uptake ABC transporter periplasmic solute-binding protein precursor [K10546]
- Cfla_2513: inner-membrane translocator [K10547]
- Cfla_2518: inner-membrane translocator [K10547]
- Cfla_3403: inner-membrane translocator [K10547]
- Cfla_2514: ABC transporter related protein [K10548; EC 7.5.2.-]
- Cfla_2519: ABC transporter related protein [K10548; EC 7.5.2.-]
- Cfla_3402: ABC transporter related protein [K10548; EC 7.5.2.-]
- Cfla_1020: basic membrane lipoprotein [K07335]
- Cfla_1022: inner-membrane translocator [K23535]
- Cfla_1023: inner-membrane translocator [K23536]
- Cfla_1021: ABC transporter related protein [K23537]
- Cfla_3041: periplasmic binding protein/LacI transcriptional regulator [K23508]
- Cfla_3038: inner-membrane translocator [K23509]
- Cfla_3039: inner-membrane translocator [K23509]
- Cfla_3040: ABC transporter related protein [K10820; EC 7.5.2.9]
- Cfla_2516: ABC transporter related protein [K10545; EC 7.5.2.10]
- Cfla_2511: ABC transporter related protein [K10545; EC 7.5.2.10]
- Cfla_0658: phosphate ABC transporter, periplasmic phosphate-binding protein [K02040]
- Cfla_0659: phosphate ABC transporter, inner membrane subunit PstC [K02037]
- Cfla_0660: phosphate ABC transporter, inner membrane subunit PstA [K02038]
- Cfla_0661: phosphate ABC transporter, ATPase subunit [K02036; EC 7.3.2.1]
- Cfla_1550: extracellular solute-binding protein family 3 [K10005]
- Cfla_1549: polar amino acid ABC transporter, inner membrane subunit [K10006]
- Cfla_1548: polar amino acid ABC transporter, inner membrane subunit [K10007]
- Cfla_1551: ABC transporter related protein [K10008; EC 7.4.2.1]
- Cfla_1976: Extracellular ligand-binding receptor [K01999]
- Cfla_1972: inner-membrane translocator [K01997]
- Cfla_1973: inner-membrane translocator [K01998]
- Cfla_1974: ABC transporter related protein [K01995]
- Cfla_1975: ABC transporter related protein [K01996]
- Cfla_3162: NLPA lipoprotein [K02073]
- Cfla_3161: binding-protein-dependent transport systems inner membrane component [K02072]
- Cfla_3160: ABC transporter related protein [K02071]
- Cfla_0700: urea ABC transporter, urea binding protein [K11959]
- Cfla_0701: urea ABC transporter, permease protein UrtB [K11960]
- Cfla_0702: urea ABC transporter, permease protein UrtC [K11961]
- Cfla_0703: urea ABC transporter, ATP-binding protein UrtD [K11962]
- Cfla_0704: urea ABC transporter, ATP-binding protein UrtE [K11963]
- Cfla_3630: extracellular solute-binding protein family 5 [K15580]
- Cfla_0981: extracellular solute-binding protein family 5 [K13889]
- Cfla_0982: binding-protein-dependent transport systems inner membrane component [K13890]
- Cfla_0983: binding-protein-dependent transport systems inner membrane component [K13891]
- Cfla_2580: periplasmic binding protein [K25286]
- Cfla_2581: transport system permease protein [K23186]
- Cfla_2582: transport system permease protein [K23187]
- Cfla_2583: ABC transporter related protein [K23188; EC 7.2.2.17, 7.2.2.-]
- Cfla_2183: periplasmic solute binding protein [K09815]
- Cfla_2185: ABC-3 protein [K09816]
- Cfla_2184: ABC transporter related protein [K09817; EC 7.2.2.20]
- Cfla_0712: cobalamin (vitamin B12) biosynthesis CbiM protein [K02007]
- Cfla_1681: BioY protein [K03523]
- Cfla_1679: cobalt transport protein [K16783]
- Cfla_1680: ABC transporter related protein [K16784; EC 7.6.2.-]
- Cfla_3483: protein of unknown function DUF214 [K09813]
- Cfla_3482: ABC transporter related protein [K09814; EC 7.6.2.-]
- Cfla_1245: protein of unknown function DUF214 [K09811]
- Cfla_1244: cell division ATP-binding protein FtsE [K09812]
- Cfla_2050: ABC transporter related protein [K18887]
- Cfla_2049: ABC transporter related protein [K18888]
- Cfla_2288: ABC transporter, CydDC cysteine exporter (CydDC-E) family, permease/ATP-binding protein CydC [K16012]
- Cfla_2287: ABC transporter, CydDC cysteine exporter (CydDC-E) family, permease/ATP-binding protein CydD [K16013]
- Cfla_1328: ABC transporter related protein [K18230]

## Compounds on the reference map, across all species
Orthophosphate; L-Glutamate; D-Glucose; Heme; Manganese; Glycine; Zinc cation; L-Alanine; L-Lysine; L-Aspartate; Glutathione; Sulfate; L-Arginine; L-Glutamine; L-Serine; Copper; L-Ornithine; L-Phenylalanine; Urea; Nitrite; Sucrose; sn-Glycerol 3-phosphate; D-Fructose; Oligopeptide; Dipeptide; Choline; Glycerol; Biotin; D-Ribose; L-Leucine; Putrescine; L-Histidine; myo-Inositol; N-Acetyl-D-glucosamine; L-Proline; L-Amino acid; D-Mannose; Cobalt ion; D-Xylose; L-Valine; Cellobiose; L-Threonine; Maltose; Adenosine; Lactose; Nitrate; Taurine; Riboflavin; L-Arabinose; HCO3-; Nickel; Inosine; Uridine; Spermidine; Thiosulfate; Deoxyguanosine; D-Galacturonate; Lipopolysaccharide; Thiamine; Xylitol; Guanosine; Mannitol; L-Isoleucine; 5-Aminolevulinate; Pectate; Cytidine; Carnitine; L-Cystine; Raffinose; Erythritol; Deoxyuridine; Deoxyadenosine; Betaine; D-Sorbitol; D-Methionine; Phospholipid; Deoxycytidine; Choline sulfate; Cyclomaltodextrin; alpha,alpha-Trehalose; Orthophosphoric monoester; Hydroxyproline; Inositol 1-phosphate; 4-Trimethylammoniobutanoate; 4-Amino-5-hydroxymethyl-2-methylpyrimidine; Sodium cation; Cyanate; D-Allose; Phthalate; Xylobiose; Bacitracin; Chitobiose; Nopaline; D-Rhamnose; Xanthosine; Lipoprotein; Maltotriose; Maltodextrin; Oleandomycin; Isomaltotriose; Digalacturonate; 2-Aminoethylphosphonate; Galactose oligosaccharide; Methyl beta-D-galactoside; (E)-4-(Trimethylammonio)but-2-enoate; Octopine; Ciprofloxacin; Melibiose; Deoxyinosine; Vitamin B12; Fe(III)hydroxamate; Fe(III)dicitrate; Fe-enterobactin; Molybdate; Norfloxacin; Capsular polysaccharide; Lipo-oligosaccharide; Teichoic acid; Hemine; Sparfloxacin; Moxifloxacin; Polymyxin B; Colistin sulfate; Fe2+; Fe3+; Alkanesulfonate; Coelichelin; AI-2; Mannopine; Nickel(2+); N-Formyl-4-amino-5-aminomethyl-2-methylpyrimidine; alpha-1,5-L-Arabinobiose; alpha-1,5-L-Arabinotriose; alpha-1,5-L-Arabinotetraose; Aldotetraouronic acid; Tungstate; D-Galactofuranose; S-Methyl-L-cysteine; Maltotetraose

Name of this pathway: ABC transporters - Cellulomonas flavigena
KEGG pathway cfl02010
Class: Environmental Information Processing > Membrane transport

The ATP-binding cassette (ABC) transporters form one of the largest known protein families, and are widespread in bacteria, archaea, and eukaryotes. They couple ATP hydrolysis to active transport of a wide variety of substrates such as ions, sugars, lipids, sterols, peptides, proteins, and drugs. The structure of a prokaryotic ABC transporter usually consists of three components; typically two integral membrane proteins each having six transmembrane segments, two peripheral proteins that bind and hydrolyze ATP, and a periplasmic (or lipoprotein) substrate-binding protein. Many of the genes for the three components form operons as in fact observed in many bacterial and archaeal genomes. On the other hand, in a typical eukaryotic ABC transporter, the membrane spanning protein and the ATP-binding protein are fused, forming a multi-domain protein with the membrane-spanning domain (MSD) and the nucleotide-binding domain (NBD).
